XMP biosynthesis via de novo pathway in Thalassococcus halodurans

Class: Purine metabolism. Proteins placed by automatic annotation (unreviewed entries).

Sub-pathway: XMP from IMP
Step 1 of 1: IMP dehydrogenase (EC 1.1.1.205). Genes: guaB (SAMN04488045_1173, A0A1H5VT49)
  IMP + NAD(+) + H2O = XMP + NADH + H(+) [RHEA:11708]
